Target: Bpifb2
Organism: Rattus norvegicus (translated from human by orthology)
Evidence: text mining, prediction, high-throughput screens or automatic expansion of pathway diagrams; not curated as such by hand
Identifier: D4A5H4

Text-mined or predicted regulation:
1. Transcription factors without a cited paper, each regulates transcription of Bpifb2: A6IXY6, A6K7B1, Ep300, Hnf4g, Myc, Tcf12 [ENCODE-proximal]; A6KID6, Fos, Fosl1, Irf1, Jun, Jund, Max, Tal1, Zbtb7a [ENCODE-distal]; Egr1, Zfp263 [PAZAR, DoRothEA confidence D]; Foxa1, Hnf4a [ENCODE-proximal, PAZAR, DoRothEA confidence D]; Hhex [ReMap, DoRothEA confidence D]